Phosphonate and phosphinate metabolism - Brevibacterium aurantiacum
KEGG pathway blin00440
Organism: Brevibacterium aurantiacum (Prokaryotes > Bacteria > Actinomycetota > Brevibacterium)
Projected from a reference pathway through KEGG orthologs, so not all of it need apply to this organism.
Class: Metabolism > Metabolism of other amino acids

Natural products containing carbon-phosphorous bonds, so-called C-P compounds, are derivatives of phosphonate and phosphinate with substitution of alkyl group for hydrogen of phosphorus-hydrogen bonds. C-P compounds have been found in many organisms, but only protists and bacteria, mostly Actinobacteria, have biosynthetic capacity. A common reaction in the biosynthetic pathway is C-P bond forming reaction from phosphoenolpyruvate (PEP) to phosphonopyruvate (PnPy) catalyzed by PEP phosphomutase. 2-Aminoethylphosphonate (AEP) is the most abundant C-P compound in the natural world. AEP derivatives include phosphonoprotein, phosphonoglycan, and phosphonolipid. Other known C-P compounds are bioactive substances used in medicine (antibiotics) and agriculture (herbicide) such as fosfomycin, FR-33289, rhizocticin, and bialaphos.

## Reactions
  N-Monomethyl-2-aminoethylphosphonate => Phosphonoacetaldehyde. N-Monomethyl-2-aminoethylphosphonate + Oxygen + H2O <=> Phosphonoacetaldehyde + Methylamine + Hydrogen peroxide (R13384, EC 1.5.3.27). Catalysed by 2-(methylaminoethyl)phosphonate oxidase: BLSMQ_0241.
  2-Aminoethylphosphonate => Phosphonoacetaldehyde. 2-Aminoethylphosphonate + Oxygen + H2O <=> Phosphonoacetaldehyde + Ammonia + Hydrogen peroxide (R13389, EC 1.5.3.27). Catalysed by 2-(methylaminoethyl)phosphonate oxidase: BLSMQ_0241.
